Pathway: Inositol phosphate metabolism - Kocuria marina subsp. indica
KEGG pathway kii00562
Organism: Kocuria marina subsp. indica (Prokaryotes > Bacteria > Actinomycetota > Kocuria)
Derived from the reference map by orthology, which does not show that the pathway is active here.
Only part of this genome's gene assignments is listed here.
Class: Metabolism > Carbohydrate metabolism

## Reactions
* 1D-myo-Inositol 3-phosphate => myo-Inositol. 1D-myo-Inositol 3-phosphate + H2O <=> myo-Inositol + Orthophosphate (R01187, EC 3.1.3.25). Catalysed by myo-inositol-1(or 4)-monophosphatase: KocCE7_09020.
* Inositol 1-phosphate => myo-Inositol. Inositol 1-phosphate + H2O <=> myo-Inositol + Orthophosphate (R01185, EC 3.1.3.25). Catalysed by myo-inositol-1(or 4)-monophosphatase: KocCE7_09020.
* 3-Oxopropanoate => Acetyl-CoA. 3-Oxopropanoate + CoA + NAD+ <=> Acetyl-CoA + CO2 + NADH + H+ (R00705, EC 1.2.1.18, 1.2.1.27). Catalysed by malonate-semialdehyde dehydrogenase (acetylating) / methylmalonate-semialdehyde dehydrogenase: KocCE7_08955.
* 3-Oxopropanoate => Acetyl-CoA. 3-Oxopropanoate + CoA + NADP+ <=> Acetyl-CoA + CO2 + NADPH + H+ (R00706, EC 1.2.1.18). Catalysed by malonate-semialdehyde dehydrogenase (acetylating) / methylmalonate-semialdehyde dehydrogenase: KocCE7_08955.
* Glycerone phosphate => D-Glyceraldehyde 3-phosphate. D-Glyceraldehyde 3-phosphate <=> Glycerone phosphate (R01015, EC 5.3.1.1). Catalysed by triosephosphate isomerase (TIM): KocCE7_06220.
* myo-Inositol 4-phosphate => myo-Inositol. myo-Inositol 4-phosphate + H2O <=> myo-Inositol + Orthophosphate (R01186, EC 3.1.3.25). Catalysed by myo-inositol-1(or 4)-monophosphatase: KocCE7_09020.
* D-Glucose 6-phosphate <=> 1D-myo-Inositol 3-phosphate (R07324, EC 5.5.1.4). Catalysed by myo-inositol-1-phosphate synthase: KocCE7_03385.
